L-histidine biosynthesis in Vibrio alginolyticus NBRC 15630 = ATCC 17749

Class: Amino-acid biosynthesis. Proteins placed by automatic annotation (unreviewed entries).

Sub-pathway: L-histidine from 5-phospho-alpha-D-ribose 1-diphosphate
Step 1 of 9: ATP phosphoribosyltransferase (EC 2.4.2.17). Genes: hisG (N646_0186, A0A2I3BYT3)
  1-(5-phospho-beta-D-ribosyl)-ATP + diphosphate = 5-phospho-alpha-D-ribose 1-diphosphate + ATP [RHEA:18473]
Step 3 of 9: phosphoribosyl-AMP cyclohydrolase (EC 3.5.4.19); phosphoribosyl-ATP diphosphatase (EC 3.6.1.31). Genes: hisI (N646_0193, A0A2I3BYU1)
  1-(5-phospho-beta-D-ribosyl)-5'-AMP + H2O = 1-(5-phospho-beta-D-ribosyl)-5-[(5-phospho-beta-D-ribosylamino)methylideneamino]imidazole-4-carboxamide [RHEA:20049]
  1-(5-phospho-beta-D-ribosyl)-ATP + H2O = 1-(5-phospho-beta-D-ribosyl)-5'-AMP + diphosphate + H(+) [RHEA:22828]
Step 4 of 9: 1-(5-phosphoribosyl)-5-[(5-phosphoribosylamino)methylideneamino]imidazole-4-carboxamide isomerase (EC 5.3.1.16). Genes: hisA (N646_0191, A0A2I3BYU6)
  1-(5-phospho-beta-D-ribosyl)-5-[(5-phospho-beta-D-ribosylamino)methylideneamino]imidazole-4-carboxamide = 5-[(5-phospho-1-deoxy-D-ribulos-1-ylimino)methylamino]-1-(5-phospho-beta-D-ribosyl)imidazole-4-carboxamide [RHEA:15469]
Step 5 of 9: imidazole glycerol-phosphate synthase (EC 4.3.2.10). Genes: hisF (N646_0192, A0A2I3BYU8)
  5-[(5-phospho-1-deoxy-D-ribulos-1-ylimino)methylamino]-1-(5-phospho-beta-D-ribosyl)imidazole-4-carboxamide + L-glutamine = D-erythro-1-(imidazol-4-yl)glycerol 3-phosphate + 5-amino-1-(5-phospho-beta-D-ribosyl)imidazole-4-carboxamide + L-glutamate + H(+) [RHEA:24793]
Step 5 of 9: imidazole glycerol-phosphate synthase (EC 4.3.2.10); glutaminase (EC 3.5.1.2). Genes: hisH (N646_0190, A0A2I3BYS0)
  5-[(5-phospho-1-deoxy-D-ribulos-1-ylimino)methylamino]-1-(5-phospho-beta-D-ribosyl)imidazole-4-carboxamide + L-glutamine = D-erythro-1-(imidazol-4-yl)glycerol 3-phosphate + 5-amino-1-(5-phospho-beta-D-ribosyl)imidazole-4-carboxamide + L-glutamate + H(+) [RHEA:24793]
  L-glutamine + H2O = L-glutamate + NH4(+) [RHEA:15889]
Step 6 of 9: imidazoleglycerol-phosphate dehydratase (EC 4.2.1.19); histidinol-phosphatase (EC 3.1.3.15). Genes: hisB (N646_0189, A0A2I3BYS1)
  D-erythro-1-(imidazol-4-yl)glycerol 3-phosphate = 3-(imidazol-4-yl)-2-oxopropyl phosphate + H2O [RHEA:11040]
  L-histidinol phosphate + H2O = L-histidinol + phosphate [RHEA:14465]
Step 7 of 9: histidinol-phosphate transaminase (EC 2.6.1.9). Genes: hisC (N646_0188, A0A2I3BYY5)
  L-histidinol phosphate + 2-oxoglutarate = 3-(imidazol-4-yl)-2-oxopropyl phosphate + L-glutamate [RHEA:23744]
Step 9 of 9: histidinol dehydrogenase (EC 1.1.1.23). Genes: hisD (N646_0187, A0A2I3BYZ1)
  L-histidinol + 2 NAD(+) + H2O = L-histidine + 2 NADH + 3 H(+) [RHEA:20641]
